Organism: Humulus lupulus
Source: PlantRegMap (part 3 of 4)
Method: promoter scan with the factor's binding motif, no further support

Genes with the motif in their promoter, continued:
HL.SW.v1.0.G002382, HL.SW.v1.0.G006506, HL.SW.v1.0.G012081, HL.SW.v1.0.G012370, HL.SW.v1.0.G046538, HL.SW.v1.0.G023436, HL.SW.v1.0.G022582, HL.SW.v1.0.G034720, HL.SW.v1.0.G035025, HL.SW.v1.0.G045991, HL.SW.v1.0.G031042, HL.SW.v1.0.G020301, HL.SW.v1.0.G017361, HL.SW.v1.0.G028880, HL.SW.v1.0.G003714, HL.SW.v1.0.G019446, HL.SW.v1.0.G003887, HL.SW.v1.0.G006941, HL.SW.v1.0.G018178, HL.SW.v1.0.G008885, HL.SW.v1.0.G007197, HL.SW.v1.0.G024628, HL.SW.v1.0.G005761, HL.SW.v1.0.G018665, HL.SW.v1.0.G038460,
HL.SW.v1.0.G000463, HL.SW.v1.0.G023154, HL.SW.v1.0.G019878, HL.SW.v1.0.G034199, HL.SW.v1.0.G023100, HL.SW.v1.0.G005403, HL.SW.v1.0.G020746, HL.SW.v1.0.G024955, HL.SW.v1.0.G015175, HL.SW.v1.0.G015811, HL.SW.v1.0.G020390, HL.SW.v1.0.G018299, HL.SW.v1.0.G021132, HL.SW.v1.0.G039857, HL.SW.v1.0.G031236, HL.SW.v1.0.G029775, HL.SW.v1.0.G002851, HL.SW.v1.0.G032499, HL.SW.v1.0.G040334, HL.SW.v1.0.G012676, HL.SW.v1.0.G014963, HL.SW.v1.0.G025149, HL.SW.v1.0.G032012, HL.SW.v1.0.G029312, HL.SW.v1.0.G040003,
HL.SW.v1.0.G034466, HL.SW.v1.0.G004424, HL.SW.v1.0.G001551, HL.SW.v1.0.G015866, HL.SW.v1.0.G009173, HL.SW.v1.0.G041830, HL.SW.v1.0.G036128, HL.SW.v1.0.G007987, HL.SW.v1.0.G011690, HL.SW.v1.0.G042264, HL.SW.v1.0.G042452, HL.SW.v1.0.G017132, HL.SW.v1.0.G026473, HL.SW.v1.0.G041402, HL.SW.v1.0.G020102, HL.SW.v1.0.G006384, HL.SW.v1.0.G026580, HL.SW.v1.0.G002650, HL.SW.v1.0.G017299, HL.SW.v1.0.G019423, HL.SW.v1.0.G027913, HL.SW.v1.0.G001284, HL.SW.v1.0.G027294, HL.SW.v1.0.G019500, HL.SW.v1.0.G027833,
HL.SW.v1.0.G022089, HL.SW.v1.0.G004499, HL.SW.v1.0.G041746, HL.SW.v1.0.G045092, HL.SW.v1.0.G027433, HL.SW.v1.0.G018612, HL.SW.v1.0.G032452, HL.SW.v1.0.G003654, HL.SW.v1.0.G031544, HL.SW.v1.0.G013384, HL.SW.v1.0.G031950, HL.SW.v1.0.G038007, HL.SW.v1.0.G038275, HL.SW.v1.0.G012441, HL.SW.v1.0.G009232, HL.SW.v1.0.G009613, HL.SW.v1.0.G045118, HL.SW.v1.0.G007552, HL.SW.v1.0.G044559, HL.SW.v1.0.G017312, HL.SW.v1.0.G020210, HL.SW.v1.0.G031046, HL.SW.v1.0.G038603, HL.SW.v1.0.G039538, HL.SW.v1.0.G007349,
HL.SW.v1.0.G019783, HL.SW.v1.0.G010394, HL.SW.v1.0.G036042, HL.SW.v1.0.G037808, HL.SW.v1.0.G044847, HL.SW.v1.0.G040099, HL.SW.v1.0.G025595, HL.SW.v1.0.G010536, HL.SW.v1.0.G002884, HL.SW.v1.0.G035514, HL.SW.v1.0.G018128, HL.SW.v1.0.G000894, HL.SW.v1.0.G009213, HL.SW.v1.0.G018402, HL.SW.v1.0.G029985, HL.SW.v1.0.G001405, HL.SW.v1.0.G046662, HL.SW.v1.0.G026323, HL.SW.v1.0.G001378, HL.SW.v1.0.G028810, HL.SW.v1.0.G027615, HL.SW.v1.0.G016791, HL.SW.v1.0.G010744, HL.SW.v1.0.G021649, HL.SW.v1.0.G037343,
HL.SW.v1.0.G038044, HL.SW.v1.0.G010003, HL.SW.v1.0.G013100, HL.SW.v1.0.G001008, HL.SW.v1.0.G004439, HL.SW.v1.0.G010828, HL.SW.v1.0.G017487, HL.SW.v1.0.G002707, HL.SW.v1.0.G017632, HL.SW.v1.0.G036212, HL.SW.v1.0.G033836, HL.SW.v1.0.G038435, HL.SW.v1.0.G021425, HL.SW.v1.0.G044053, HL.SW.v1.0.G010108, HL.SW.v1.0.G030587, HL.SW.v1.0.G043471, HL.SW.v1.0.G042403, HL.SW.v1.0.G011085, HL.SW.v1.0.G022929, HL.SW.v1.0.G017255, HL.SW.v1.0.G004757, HL.SW.v1.0.G026332, HL.SW.v1.0.G025723, HL.SW.v1.0.G002183,
HL.SW.v1.0.G045916, HL.SW.v1.0.G017664, HL.SW.v1.0.G007274, HL.SW.v1.0.G005498, HL.SW.v1.0.G002320, HL.SW.v1.0.G032701, HL.SW.v1.0.G006147, HL.SW.v1.0.G016391, HL.SW.v1.0.G044464, HL.SW.v1.0.G011607, HL.SW.v1.0.G004526, HL.SW.v1.0.G004808, HL.SW.v1.0.G007325, HL.SW.v1.0.G026970, HL.SW.v1.0.G014587, HL.SW.v1.0.G009023, HL.SW.v1.0.G042681, HL.SW.v1.0.G012584, HL.SW.v1.0.G018777, HL.SW.v1.0.G015671, HL.SW.v1.0.G032517, HL.SW.v1.0.G035341, HL.SW.v1.0.G014087, HL.SW.v1.0.G000722, HL.SW.v1.0.G010085,
HL.SW.v1.0.G045219, HL.SW.v1.0.G024961, HL.SW.v1.0.G000835, HL.SW.v1.0.G034795, HL.SW.v1.0.G000093, HL.SW.v1.0.G001831, HL.SW.v1.0.G029332, HL.SW.v1.0.G020955, HL.SW.v1.0.G031023, HL.SW.v1.0.G022482, HL.SW.v1.0.G001651, HL.SW.v1.0.G044549, HL.SW.v1.0.G012493, HL.SW.v1.0.G017962, HL.SW.v1.0.G029470, HL.SW.v1.0.G017944, HL.SW.v1.0.G005897, HL.SW.v1.0.G000289, HL.SW.v1.0.G022352, HL.SW.v1.0.G015824, HL.SW.v1.0.G012253, HL.SW.v1.0.G021477, HL.SW.v1.0.G017337, HL.SW.v1.0.G034805, HL.SW.v1.0.G044103,
HL.SW.v1.0.G018077, HL.SW.v1.0.G027617, HL.SW.v1.0.G013717, HL.SW.v1.0.G014057, HL.SW.v1.0.G045159, HL.SW.v1.0.G033978, HL.SW.v1.0.G035779, HL.SW.v1.0.G019691, HL.SW.v1.0.G000790, HL.SW.v1.0.G014058, HL.SW.v1.0.G005484, HL.SW.v1.0.G021102, HL.SW.v1.0.G011501, HL.SW.v1.0.G019311, HL.SW.v1.0.G031077, HL.SW.v1.0.G018697, HL.SW.v1.0.G037272, HL.SW.v1.0.G044838, HL.SW.v1.0.G033488, HL.SW.v1.0.G036260, HL.SW.v1.0.G026230, HL.SW.v1.0.G016857, HL.SW.v1.0.G004699, HL.SW.v1.0.G038542, HL.SW.v1.0.G008470,
HL.SW.v1.0.G017377, HL.SW.v1.0.G039907, HL.SW.v1.0.G013608, HL.SW.v1.0.G003743, HL.SW.v1.0.G002370, HL.SW.v1.0.G026658, HL.SW.v1.0.G025413, HL.SW.v1.0.G025523, HL.SW.v1.0.G019522, HL.SW.v1.0.G004458, HL.SW.v1.0.G013054, HL.SW.v1.0.G023137, HL.SW.v1.0.G023821, HL.SW.v1.0.G042094, HL.SW.v1.0.G020750, HL.SW.v1.0.G046537, HL.SW.v1.0.G032217, HL.SW.v1.0.G027298, HL.SW.v1.0.G023304, HL.SW.v1.0.G034504, HL.SW.v1.0.G022813, HL.SW.v1.0.G000139, HL.SW.v1.0.G020056, HL.SW.v1.0.G042826, HL.SW.v1.0.G019416,
HL.SW.v1.0.G007914, HL.SW.v1.0.G008153, HL.SW.v1.0.G026637, HL.SW.v1.0.G011569, HL.SW.v1.0.G043298, HL.SW.v1.0.G017022, HL.SW.v1.0.G028782, HL.SW.v1.0.G004953, HL.SW.v1.0.G001910, HL.SW.v1.0.G032322, HL.SW.v1.0.G021354, HL.SW.v1.0.G022920, HL.SW.v1.0.G032965, HL.SW.v1.0.G000149, HL.SW.v1.0.G035489, HL.SW.v1.0.G028559, HL.SW.v1.0.G033701, HL.SW.v1.0.G010432, HL.SW.v1.0.G031133, HL.SW.v1.0.G041836, HL.SW.v1.0.G010183, HL.SW.v1.0.G035931, HL.SW.v1.0.G024766, HL.SW.v1.0.G006516, HL.SW.v1.0.G027852,
HL.SW.v1.0.G044109, HL.SW.v1.0.G029471, HL.SW.v1.0.G039533, HL.SW.v1.0.G026140, HL.SW.v1.0.G011941, HL.SW.v1.0.G044112, HL.SW.v1.0.G042861, HL.SW.v1.0.G008535, HL.SW.v1.0.G024323, HL.SW.v1.0.G000990, HL.SW.v1.0.G007491, HL.SW.v1.0.G003923, HL.SW.v1.0.G045926, HL.SW.v1.0.G034156, HL.SW.v1.0.G032858, HL.SW.v1.0.G045805, HL.SW.v1.0.G007989, HL.SW.v1.0.G042477, HL.SW.v1.0.G017084, HL.SW.v1.0.G000696, HL.SW.v1.0.G004732, HL.SW.v1.0.G037346, HL.SW.v1.0.G035765, HL.SW.v1.0.G041798, HL.SW.v1.0.G025862,
HL.SW.v1.0.G004785, HL.SW.v1.0.G015027, HL.SW.v1.0.G043942, HL.SW.v1.0.G036585, HL.SW.v1.0.G028934, HL.SW.v1.0.G009810, HL.SW.v1.0.G024950, HL.SW.v1.0.G036311, HL.SW.v1.0.G029632, HL.SW.v1.0.G009847, HL.SW.v1.0.G028989, HL.SW.v1.0.G003256, HL.SW.v1.0.G014408, HL.SW.v1.0.G001796, HL.SW.v1.0.G045990, HL.SW.v1.0.G032211, HL.SW.v1.0.G038018, HL.SW.v1.0.G016927, HL.SW.v1.0.G025150, HL.SW.v1.0.G034906, HL.SW.v1.0.G013213, HL.SW.v1.0.G032264, HL.SW.v1.0.G031643, HL.SW.v1.0.G028426, HL.SW.v1.0.G027820,
HL.SW.v1.0.G023907, HL.SW.v1.0.G031066, HL.SW.v1.0.G022901, HL.SW.v1.0.G011846, HL.SW.v1.0.G008569, HL.SW.v1.0.G009799, HL.SW.v1.0.G025688, HL.SW.v1.0.G044355, HL.SW.v1.0.G006480, HL.SW.v1.0.G022075, HL.SW.v1.0.G035985, HL.SW.v1.0.G002356, HL.SW.v1.0.G002576, HL.SW.v1.0.G016309, HL.SW.v1.0.G009070, HL.SW.v1.0.G029559, HL.SW.v1.0.G033045, HL.SW.v1.0.G025721, HL.SW.v1.0.G038586, HL.SW.v1.0.G021618, HL.SW.v1.0.G000359, HL.SW.v1.0.G016156, HL.SW.v1.0.G043543, HL.SW.v1.0.G035675, HL.SW.v1.0.G013516,
HL.SW.v1.0.G040131, HL.SW.v1.0.G033086, HL.SW.v1.0.G022568, HL.SW.v1.0.G027900, HL.SW.v1.0.G041928, HL.SW.v1.0.G039233, HL.SW.v1.0.G028626, HL.SW.v1.0.G016410, HL.SW.v1.0.G008186, HL.SW.v1.0.G017975, HL.SW.v1.0.G032743, HL.SW.v1.0.G044849, HL.SW.v1.0.G004901, HL.SW.v1.0.G017600, HL.SW.v1.0.G008876, HL.SW.v1.0.G000685, HL.SW.v1.0.G013510, HL.SW.v1.0.G028002, HL.SW.v1.0.G014250, HL.SW.v1.0.G024268, HL.SW.v1.0.G001109, HL.SW.v1.0.G033943, HL.SW.v1.0.G025944, HL.SW.v1.0.G012039, HL.SW.v1.0.G006156,
HL.SW.v1.0.G037242, HL.SW.v1.0.G001774, HL.SW.v1.0.G023238, HL.SW.v1.0.G015439, HL.SW.v1.0.G018773, HL.SW.v1.0.G002708, HL.SW.v1.0.G041018, HL.SW.v1.0.G043058, HL.SW.v1.0.G006503, HL.SW.v1.0.G006371, HL.SW.v1.0.G031514, HL.SW.v1.0.G010240, HL.SW.v1.0.G012699, HL.SW.v1.0.G023641, HL.SW.v1.0.G002082, HL.SW.v1.0.G021302, HL.SW.v1.0.G020312, HL.SW.v1.0.G020722, HL.SW.v1.0.G007956, HL.SW.v1.0.G043849, HL.SW.v1.0.G008971, HL.SW.v1.0.G005723, HL.SW.v1.0.G021445, HL.SW.v1.0.G012250, HL.SW.v1.0.G043972,
HL.SW.v1.0.G038406, HL.SW.v1.0.G012230, HL.SW.v1.0.G001646, HL.SW.v1.0.G028977, HL.SW.v1.0.G018889, HL.SW.v1.0.G000115, HL.SW.v1.0.G032360, HL.SW.v1.0.G040376, HL.SW.v1.0.G010024, HL.SW.v1.0.G024442, HL.SW.v1.0.G012648, HL.SW.v1.0.G016838, HL.SW.v1.0.G027487, HL.SW.v1.0.G029004, HL.SW.v1.0.G001144, HL.SW.v1.0.G038003, HL.SW.v1.0.G042180, HL.SW.v1.0.G033845, HL.SW.v1.0.G007809, HL.SW.v1.0.G036908, HL.SW.v1.0.G028262, HL.SW.v1.0.G042173, HL.SW.v1.0.G009041, HL.SW.v1.0.G004546, HL.SW.v1.0.G035983,
HL.SW.v1.0.G012891, HL.SW.v1.0.G014224, HL.SW.v1.0.G046067, HL.SW.v1.0.G006714, HL.SW.v1.0.G038925, HL.SW.v1.0.G015165, HL.SW.v1.0.G034729, HL.SW.v1.0.G025898, HL.SW.v1.0.G018108, HL.SW.v1.0.G020571, HL.SW.v1.0.G023550, HL.SW.v1.0.G010703, HL.SW.v1.0.G008599, HL.SW.v1.0.G027371, HL.SW.v1.0.G035640, HL.SW.v1.0.G042873, HL.SW.v1.0.G038285, HL.SW.v1.0.G014225, HL.SW.v1.0.G010197, HL.SW.v1.0.G019016, HL.SW.v1.0.G033514, HL.SW.v1.0.G031726, HL.SW.v1.0.G029853, HL.SW.v1.0.G008178, HL.SW.v1.0.G009567,
HL.SW.v1.0.G041395, HL.SW.v1.0.G042115, HL.SW.v1.0.G044967, HL.SW.v1.0.G015720, HL.SW.v1.0.G015929, HL.SW.v1.0.G021922, HL.SW.v1.0.G020061, HL.SW.v1.0.G033038, HL.SW.v1.0.G035841, HL.SW.v1.0.G040147, HL.SW.v1.0.G044362, HL.SW.v1.0.G038523, HL.SW.v1.0.G041347, HL.SW.v1.0.G033044, HL.SW.v1.0.G015337, HL.SW.v1.0.G041875, HL.SW.v1.0.G003849, HL.SW.v1.0.G025531, HL.SW.v1.0.G033057, HL.SW.v1.0.G030497, HL.SW.v1.0.G043688, HL.SW.v1.0.G041783, HL.SW.v1.0.G035816, HL.SW.v1.0.G025921, HL.SW.v1.0.G044421,
HL.SW.v1.0.G041716, HL.SW.v1.0.G040005, HL.SW.v1.0.G016401, HL.SW.v1.0.G044363, HL.SW.v1.0.G007112, HL.SW.v1.0.G025734, HL.SW.v1.0.G041156, HL.SW.v1.0.G022344, HL.SW.v1.0.G044691, HL.SW.v1.0.G046079, HL.SW.v1.0.G033740, HL.SW.v1.0.G046405, HL.SW.v1.0.G011862, HL.SW.v1.0.G030531, HL.SW.v1.0.G045828, HL.SW.v1.0.G034213, HL.SW.v1.0.G000805, HL.SW.v1.0.G037315, HL.SW.v1.0.G009277, HL.SW.v1.0.G004948, HL.SW.v1.0.G017427, HL.SW.v1.0.G021092, HL.SW.v1.0.G030574, HL.SW.v1.0.G039098, HL.SW.v1.0.G034025,
HL.SW.v1.0.G003254, HL.SW.v1.0.G020144, HL.SW.v1.0.G016219, HL.SW.v1.0.G041331, HL.SW.v1.0.G046573, HL.SW.v1.0.G001574, HL.SW.v1.0.G027233, HL.SW.v1.0.G038525, HL.SW.v1.0.G006259, HL.SW.v1.0.G046333, HL.SW.v1.0.G006839, HL.SW.v1.0.G025905, HL.SW.v1.0.G041985, HL.SW.v1.0.G007591, HL.SW.v1.0.G046106, HL.SW.v1.0.G004243, HL.SW.v1.0.G016724, HL.SW.v1.0.G033272, HL.SW.v1.0.G045214, HL.SW.v1.0.G024267, HL.SW.v1.0.G036376, HL.SW.v1.0.G007321, HL.SW.v1.0.G014299, HL.SW.v1.0.G012308, HL.SW.v1.0.G007254,
HL.SW.v1.0.G014518, HL.SW.v1.0.G009217, HL.SW.v1.0.G006878, HL.SW.v1.0.G025360, HL.SW.v1.0.G045928, HL.SW.v1.0.G038324, HL.SW.v1.0.G031366, HL.SW.v1.0.G033209, HL.SW.v1.0.G021475, HL.SW.v1.0.G014733, HL.SW.v1.0.G021696, HL.SW.v1.0.G015746, HL.SW.v1.0.G021759, HL.SW.v1.0.G041742, HL.SW.v1.0.G026652, HL.SW.v1.0.G011951, HL.SW.v1.0.G042808, HL.SW.v1.0.G002987, HL.SW.v1.0.G004443, HL.SW.v1.0.G010300, HL.SW.v1.0.G042114, HL.SW.v1.0.G040183, HL.SW.v1.0.G031881, HL.SW.v1.0.G014933, HL.SW.v1.0.G004177,
HL.SW.v1.0.G017006, HL.SW.v1.0.G003015, HL.SW.v1.0.G034008, HL.SW.v1.0.G021889, HL.SW.v1.0.G013881, HL.SW.v1.0.G007139, HL.SW.v1.0.G006306, HL.SW.v1.0.G001458, HL.SW.v1.0.G030180, HL.SW.v1.0.G016034, HL.SW.v1.0.G023390, HL.SW.v1.0.G024494, HL.SW.v1.0.G019797, HL.SW.v1.0.G030869, HL.SW.v1.0.G001396, HL.SW.v1.0.G018193, HL.SW.v1.0.G036587, HL.SW.v1.0.G010572, HL.SW.v1.0.G015200, HL.SW.v1.0.G003949, HL.SW.v1.0.G023168, HL.SW.v1.0.G001981, HL.SW.v1.0.G010740, HL.SW.v1.0.G022448, HL.SW.v1.0.G024217,
HL.SW.v1.0.G027864, HL.SW.v1.0.G008729, HL.SW.v1.0.G040186, HL.SW.v1.0.G002809, HL.SW.v1.0.G033615, HL.SW.v1.0.G006764, HL.SW.v1.0.G006383, HL.SW.v1.0.G042742, HL.SW.v1.0.G034248, HL.SW.v1.0.G031372, HL.SW.v1.0.G041047, HL.SW.v1.0.G037225, HL.SW.v1.0.G009048, HL.SW.v1.0.G039235, HL.SW.v1.0.G015697, HL.SW.v1.0.G026787, HL.SW.v1.0.G027654, HL.SW.v1.0.G001466, HL.SW.v1.0.G025052, HL.SW.v1.0.G037287, HL.SW.v1.0.G035232, HL.SW.v1.0.G016930, HL.SW.v1.0.G009460, HL.SW.v1.0.G023508, HL.SW.v1.0.G034510,
HL.SW.v1.0.G010459, HL.SW.v1.0.G043457, HL.SW.v1.0.G033221, HL.SW.v1.0.G018309, HL.SW.v1.0.G039814, HL.SW.v1.0.G012581, HL.SW.v1.0.G033904, HL.SW.v1.0.G045552, HL.SW.v1.0.G026324, HL.SW.v1.0.G037401, HL.SW.v1.0.G034828, HL.SW.v1.0.G039886, HL.SW.v1.0.G013019, HL.SW.v1.0.G030453, HL.SW.v1.0.G030463, HL.SW.v1.0.G006800, HL.SW.v1.0.G046003, HL.SW.v1.0.G017295, HL.SW.v1.0.G046279, HL.SW.v1.0.G012627, HL.SW.v1.0.G004290, HL.SW.v1.0.G003526, HL.SW.v1.0.G020832, HL.SW.v1.0.G037989, HL.SW.v1.0.G037305,
HL.SW.v1.0.G033605, HL.SW.v1.0.G033970, HL.SW.v1.0.G010184, HL.SW.v1.0.G036073, HL.SW.v1.0.G027722, HL.SW.v1.0.G013274, HL.SW.v1.0.G034425, HL.SW.v1.0.G030697, HL.SW.v1.0.G046629, HL.SW.v1.0.G012130, HL.SW.v1.0.G000103, HL.SW.v1.0.G022730, HL.SW.v1.0.G011902, HL.SW.v1.0.G019256, HL.SW.v1.0.G042517, HL.SW.v1.0.G024983, HL.SW.v1.0.G013563, HL.SW.v1.0.G034295, HL.SW.v1.0.G032804, HL.SW.v1.0.G024968, HL.SW.v1.0.G043492, HL.SW.v1.0.G038865, HL.SW.v1.0.G023733, HL.SW.v1.0.G011231, HL.SW.v1.0.G029043,
HL.SW.v1.0.G028885, HL.SW.v1.0.G035503, HL.SW.v1.0.G042516, HL.SW.v1.0.G042548, HL.SW.v1.0.G003458, HL.SW.v1.0.G000154, HL.SW.v1.0.G036795, HL.SW.v1.0.G027159, HL.SW.v1.0.G010919, HL.SW.v1.0.G043317, HL.SW.v1.0.G007646, HL.SW.v1.0.G020105, HL.SW.v1.0.G022489, HL.SW.v1.0.G011311, HL.SW.v1.0.G030133, HL.SW.v1.0.G021474, HL.SW.v1.0.G046578, HL.SW.v1.0.G033680, HL.SW.v1.0.G045536, HL.SW.v1.0.G038904, HL.SW.v1.0.G011714, HL.SW.v1.0.G036019, HL.SW.v1.0.G041305, HL.SW.v1.0.G007872, HL.SW.v1.0.G036217,
HL.SW.v1.0.G029414, HL.SW.v1.0.G023265, HL.SW.v1.0.G023611, HL.SW.v1.0.G020292, HL.SW.v1.0.G030879, HL.SW.v1.0.G006251, HL.SW.v1.0.G025727, HL.SW.v1.0.G023487, HL.SW.v1.0.G034951, HL.SW.v1.0.G021870, HL.SW.v1.0.G005018, HL.SW.v1.0.G042625, HL.SW.v1.0.G024213, HL.SW.v1.0.G030580, HL.SW.v1.0.G042557, HL.SW.v1.0.G025825, HL.SW.v1.0.G010742, HL.SW.v1.0.G031712, HL.SW.v1.0.G038143, HL.SW.v1.0.G028775, HL.SW.v1.0.G017859, HL.SW.v1.0.G018516, HL.SW.v1.0.G026717, HL.SW.v1.0.G033356, HL.SW.v1.0.G035870,
HL.SW.v1.0.G025583, HL.SW.v1.0.G003332, HL.SW.v1.0.G044021, HL.SW.v1.0.G037308, HL.SW.v1.0.G039761, HL.SW.v1.0.G042983, HL.SW.v1.0.G039596, HL.SW.v1.0.G040398, HL.SW.v1.0.G046149, HL.SW.v1.0.G037058, HL.SW.v1.0.G045945, HL.SW.v1.0.G037564, HL.SW.v1.0.G017497, HL.SW.v1.0.G005006, HL.SW.v1.0.G000603, HL.SW.v1.0.G031924, HL.SW.v1.0.G002295, HL.SW.v1.0.G028957, HL.SW.v1.0.G003144, HL.SW.v1.0.G007232, HL.SW.v1.0.G038041, HL.SW.v1.0.G021421, HL.SW.v1.0.G028394, HL.SW.v1.0.G021275, HL.SW.v1.0.G035560,
HL.SW.v1.0.G044890, HL.SW.v1.0.G007785, HL.SW.v1.0.G033297, HL.SW.v1.0.G004066, HL.SW.v1.0.G021583, HL.SW.v1.0.G006733, HL.SW.v1.0.G002157, HL.SW.v1.0.G025087, HL.SW.v1.0.G001221, HL.SW.v1.0.G036471, HL.SW.v1.0.G039720, HL.SW.v1.0.G034881, HL.SW.v1.0.G027168, HL.SW.v1.0.G014941, HL.SW.v1.0.G046490, HL.SW.v1.0.G025120, HL.SW.v1.0.G026467, HL.SW.v1.0.G023035, HL.SW.v1.0.G041169, HL.SW.v1.0.G042130, HL.SW.v1.0.G011616, HL.SW.v1.0.G002112, HL.SW.v1.0.G003629, HL.SW.v1.0.G030543, HL.SW.v1.0.G022093,
HL.SW.v1.0.G013357, HL.SW.v1.0.G002796, HL.SW.v1.0.G008797, HL.SW.v1.0.G006118, HL.SW.v1.0.G020335, HL.SW.v1.0.G003600, HL.SW.v1.0.G037919, HL.SW.v1.0.G009712, HL.SW.v1.0.G034264, HL.SW.v1.0.G027975, HL.SW.v1.0.G028043, HL.SW.v1.0.G005714, HL.SW.v1.0.G030138, HL.SW.v1.0.G008781, HL.SW.v1.0.G045859, HL.SW.v1.0.G002223, HL.SW.v1.0.G043399, HL.SW.v1.0.G019323, HL.SW.v1.0.G035116, HL.SW.v1.0.G005163, HL.SW.v1.0.G015865, HL.SW.v1.0.G043454, HL.SW.v1.0.G012557, HL.SW.v1.0.G031000, HL.SW.v1.0.G015362,
HL.SW.v1.0.G043827, HL.SW.v1.0.G011367, HL.SW.v1.0.G025145, HL.SW.v1.0.G012665, HL.SW.v1.0.G019728, HL.SW.v1.0.G011515, HL.SW.v1.0.G043357, HL.SW.v1.0.G005861, HL.SW.v1.0.G011953, HL.SW.v1.0.G013016, HL.SW.v1.0.G014931, HL.SW.v1.0.G011145, HL.SW.v1.0.G034523, HL.SW.v1.0.G042202, HL.SW.v1.0.G017293, HL.SW.v1.0.G022769, HL.SW.v1.0.G045368, HL.SW.v1.0.G002490, HL.SW.v1.0.G012650, HL.SW.v1.0.G014268, HL.SW.v1.0.G042674, HL.SW.v1.0.G018770, HL.SW.v1.0.G010393, HL.SW.v1.0.G024741, HL.SW.v1.0.G039647,
HL.SW.v1.0.G002456, HL.SW.v1.0.G019344, HL.SW.v1.0.G025579, HL.SW.v1.0.G038691, HL.SW.v1.0.G003373, HL.SW.v1.0.G000860, HL.SW.v1.0.G001532, HL.SW.v1.0.G032143, HL.SW.v1.0.G041182, HL.SW.v1.0.G003995, HL.SW.v1.0.G013763, HL.SW.v1.0.G019437, HL.SW.v1.0.G043100, HL.SW.v1.0.G029777, HL.SW.v1.0.G002556, HL.SW.v1.0.G034500, HL.SW.v1.0.G032308, HL.SW.v1.0.G001381, HL.SW.v1.0.G035512, HL.SW.v1.0.G018994, HL.SW.v1.0.G022219, HL.SW.v1.0.G019910, HL.SW.v1.0.G029984, HL.SW.v1.0.G003129, HL.SW.v1.0.G033526,
HL.SW.v1.0.G025600, HL.SW.v1.0.G019773, HL.SW.v1.0.G033781, HL.SW.v1.0.G043880, HL.SW.v1.0.G044397, HL.SW.v1.0.G019712, HL.SW.v1.0.G046552, HL.SW.v1.0.G031423, HL.SW.v1.0.G035088, HL.SW.v1.0.G014626, HL.SW.v1.0.G032738, HL.SW.v1.0.G021451, HL.SW.v1.0.G009165, HL.SW.v1.0.G022481, HL.SW.v1.0.G043014, HL.SW.v1.0.G042514, HL.SW.v1.0.G020274, HL.SW.v1.0.G040541, HL.SW.v1.0.G045670, HL.SW.v1.0.G010909, HL.SW.v1.0.G002808, HL.SW.v1.0.G041263, HL.SW.v1.0.G019286, HL.SW.v1.0.G024247, HL.SW.v1.0.G039586,
HL.SW.v1.0.G007220, HL.SW.v1.0.G018729, HL.SW.v1.0.G019547, HL.SW.v1.0.G028768, HL.SW.v1.0.G005140, HL.SW.v1.0.G038611, HL.SW.v1.0.G038585, HL.SW.v1.0.G035730, HL.SW.v1.0.G035807, HL.SW.v1.0.G041558, HL.SW.v1.0.G027901, HL.SW.v1.0.G028218, HL.SW.v1.0.G019010, HL.SW.v1.0.G015189, HL.SW.v1.0.G023823, HL.SW.v1.0.G044629, HL.SW.v1.0.G009047, HL.SW.v1.0.G004037, HL.SW.v1.0.G007221, HL.SW.v1.0.G027019, HL.SW.v1.0.G028013, HL.SW.v1.0.G016823, HL.SW.v1.0.G004145, HL.SW.v1.0.G030527, HL.SW.v1.0.G034681,
HL.SW.v1.0.G009997, HL.SW.v1.0.G000919, HL.SW.v1.0.G013929, HL.SW.v1.0.G002185, HL.SW.v1.0.G017254, HL.SW.v1.0.G040224, HL.SW.v1.0.G040814, HL.SW.v1.0.G013049, HL.SW.v1.0.G046096, HL.SW.v1.0.G018423, HL.SW.v1.0.G043890, HL.SW.v1.0.G010204, HL.SW.v1.0.G038478, HL.SW.v1.0.G005151, HL.SW.v1.0.G024415, HL.SW.v1.0.G031105, HL.SW.v1.0.G008606, HL.SW.v1.0.G021791, HL.SW.v1.0.G004741, HL.SW.v1.0.G003051, HL.SW.v1.0.G027843, HL.SW.v1.0.G002927, HL.SW.v1.0.G017869, HL.SW.v1.0.G010971, HL.SW.v1.0.G022734,
HL.SW.v1.0.G036070, HL.SW.v1.0.G044640, HL.SW.v1.0.G001828, HL.SW.v1.0.G020423, HL.SW.v1.0.G040449, HL.SW.v1.0.G007910, HL.SW.v1.0.G041110, HL.SW.v1.0.G043701, HL.SW.v1.0.G006138, HL.SW.v1.0.G010965, HL.SW.v1.0.G016061, HL.SW.v1.0.G007406, HL.SW.v1.0.G006158, HL.SW.v1.0.G017670, HL.SW.v1.0.G030538, HL.SW.v1.0.G024397, HL.SW.v1.0.G040002, HL.SW.v1.0.G040293, HL.SW.v1.0.G023012, HL.SW.v1.0.G002264, HL.SW.v1.0.G032147, HL.SW.v1.0.G004814, HL.SW.v1.0.G037978, HL.SW.v1.0.G038343, HL.SW.v1.0.G033311,
HL.SW.v1.0.G024079, HL.SW.v1.0.G037609, HL.SW.v1.0.G026001, HL.SW.v1.0.G022059, HL.SW.v1.0.G008594, HL.SW.v1.0.G009745, HL.SW.v1.0.G013090, HL.SW.v1.0.G037870, HL.SW.v1.0.G019726, HL.SW.v1.0.G036616, HL.SW.v1.0.G030140, HL.SW.v1.0.G027715, HL.SW.v1.0.G011422, HL.SW.v1.0.G023309, HL.SW.v1.0.G007183, HL.SW.v1.0.G012138, HL.SW.v1.0.G011128, HL.SW.v1.0.G035363, HL.SW.v1.0.G021356, HL.SW.v1.0.G043774, HL.SW.v1.0.G018713, HL.SW.v1.0.G037234, HL.SW.v1.0.G015402, HL.SW.v1.0.G040927, HL.SW.v1.0.G040889,
HL.SW.v1.0.G017154, HL.SW.v1.0.G027580, HL.SW.v1.0.G027390, HL.SW.v1.0.G004403, HL.SW.v1.0.G019341, HL.SW.v1.0.G033114, HL.SW.v1.0.G042120, HL.SW.v1.0.G044650, HL.SW.v1.0.G018548, HL.SW.v1.0.G030348, HL.SW.v1.0.G022230, HL.SW.v1.0.G014742, HL.SW.v1.0.G014344, HL.SW.v1.0.G028382, HL.SW.v1.0.G034324, HL.SW.v1.0.G029097, HL.SW.v1.0.G027358, HL.SW.v1.0.G018749, HL.SW.v1.0.G018160, HL.SW.v1.0.G015082, HL.SW.v1.0.G034357, HL.SW.v1.0.G032951, HL.SW.v1.0.G000813, HL.SW.v1.0.G020452, HL.SW.v1.0.G021365,
HL.SW.v1.0.G033824, HL.SW.v1.0.G036278, HL.SW.v1.0.G010305, HL.SW.v1.0.G031336, HL.SW.v1.0.G027561, HL.SW.v1.0.G026672, HL.SW.v1.0.G030053, HL.SW.v1.0.G031807, HL.SW.v1.0.G016909, HL.SW.v1.0.G035047, HL.SW.v1.0.G001973, HL.SW.v1.0.G003711, HL.SW.v1.0.G016984, HL.SW.v1.0.G009890, HL.SW.v1.0.G010002, HL.SW.v1.0.G008655, HL.SW.v1.0.G041648, HL.SW.v1.0.G015747, HL.SW.v1.0.G031758, HL.SW.v1.0.G014197, HL.SW.v1.0.G019443, HL.SW.v1.0.G004261, HL.SW.v1.0.G036475, HL.SW.v1.0.G033100, HL.SW.v1.0.G002991,
HL.SW.v1.0.G046712, HL.SW.v1.0.G026997, HL.SW.v1.0.G036031, HL.SW.v1.0.G038541, HL.SW.v1.0.G041159, HL.SW.v1.0.G019109, HL.SW.v1.0.G021006, HL.SW.v1.0.G023989, HL.SW.v1.0.G015276, HL.SW.v1.0.G008431, HL.SW.v1.0.G008079, HL.SW.v1.0.G036951, HL.SW.v1.0.G015142, HL.SW.v1.0.G027853, HL.SW.v1.0.G035148, HL.SW.v1.0.G001871, HL.SW.v1.0.G040180, HL.SW.v1.0.G041766, HL.SW.v1.0.G035406, HL.SW.v1.0.G007670, HL.SW.v1.0.G014887, HL.SW.v1.0.G001172, HL.SW.v1.0.G034059, HL.SW.v1.0.G035189, HL.SW.v1.0.G029459,
HL.SW.v1.0.G039465, HL.SW.v1.0.G022744, HL.SW.v1.0.G032176, HL.SW.v1.0.G016695, HL.SW.v1.0.G020972, HL.SW.v1.0.G016904, HL.SW.v1.0.G037233, HL.SW.v1.0.G043114, HL.SW.v1.0.G019021, HL.SW.v1.0.G012982, HL.SW.v1.0.G028575, HL.SW.v1.0.G036693, HL.SW.v1.0.G010106, HL.SW.v1.0.G025165, HL.SW.v1.0.G000940, HL.SW.v1.0.G025269, HL.SW.v1.0.G025623, HL.SW.v1.0.G005059, HL.SW.v1.0.G015234, HL.SW.v1.0.G013161, HL.SW.v1.0.G033935, HL.SW.v1.0.G018545, HL.SW.v1.0.G029727, HL.SW.v1.0.G023805, HL.SW.v1.0.G013531,
HL.SW.v1.0.G001815, HL.SW.v1.0.G008122, HL.SW.v1.0.G038799, HL.SW.v1.0.G026584, HL.SW.v1.0.G007958, HL.SW.v1.0.G027029, HL.SW.v1.0.G041992, HL.SW.v1.0.G017465, HL.SW.v1.0.G000698, HL.SW.v1.0.G033702, HL.SW.v1.0.G003202, HL.SW.v1.0.G043703, HL.SW.v1.0.G030514, HL.SW.v1.0.G020567, HL.SW.v1.0.G002104, HL.SW.v1.0.G014026, HL.SW.v1.0.G026451, HL.SW.v1.0.G015515, HL.SW.v1.0.G043053, HL.SW.v1.0.G010149, HL.SW.v1.0.G037930, HL.SW.v1.0.G037450, HL.SW.v1.0.G042547, HL.SW.v1.0.G017303, HL.SW.v1.0.G025112,
HL.SW.v1.0.G044964, HL.SW.v1.0.G008370, HL.SW.v1.0.G024877, HL.SW.v1.0.G011998, HL.SW.v1.0.G010902, HL.SW.v1.0.G010596, HL.SW.v1.0.G001927, HL.SW.v1.0.G037417, HL.SW.v1.0.G042542, HL.SW.v1.0.G011948, HL.SW.v1.0.G033137, HL.SW.v1.0.G037162, HL.SW.v1.0.G023847, HL.SW.v1.0.G005461, HL.SW.v1.0.G021581, HL.SW.v1.0.G001176, HL.SW.v1.0.G008368, HL.SW.v1.0.G015786, HL.SW.v1.0.G000374, HL.SW.v1.0.G021136, HL.SW.v1.0.G036058, HL.SW.v1.0.G028344, HL.SW.v1.0.G022024, HL.SW.v1.0.G004994, HL.SW.v1.0.G001026,
HL.SW.v1.0.G002100, HL.SW.v1.0.G035498, HL.SW.v1.0.G015063, HL.SW.v1.0.G030362, HL.SW.v1.0.G002245, HL.SW.v1.0.G028505, HL.SW.v1.0.G030230, HL.SW.v1.0.G042908, HL.SW.v1.0.G008667, HL.SW.v1.0.G042337, HL.SW.v1.0.G045343, HL.SW.v1.0.G013542, HL.SW.v1.0.G024998, HL.SW.v1.0.G016710, HL.SW.v1.0.G024488, HL.SW.v1.0.G013238, HL.SW.v1.0.G023607, HL.SW.v1.0.G001858, HL.SW.v1.0.G038489, HL.SW.v1.0.G018978, HL.SW.v1.0.G010992, HL.SW.v1.0.G010598, HL.SW.v1.0.G033129, HL.SW.v1.0.G016503, HL.SW.v1.0.G041870,
HL.SW.v1.0.G030552, HL.SW.v1.0.G035532, HL.SW.v1.0.G037585, HL.SW.v1.0.G034044, HL.SW.v1.0.G019223, HL.SW.v1.0.G024226, HL.SW.v1.0.G023693, HL.SW.v1.0.G019822, HL.SW.v1.0.G020237, HL.SW.v1.0.G034614, HL.SW.v1.0.G014475, HL.SW.v1.0.G038179, HL.SW.v1.0.G027705, HL.SW.v1.0.G007835, HL.SW.v1.0.G022822, HL.SW.v1.0.G001708, HL.SW.v1.0.G016462, HL.SW.v1.0.G008283, HL.SW.v1.0.G023956, HL.SW.v1.0.G002000, HL.SW.v1.0.G045014, HL.SW.v1.0.G026930, HL.SW.v1.0.G033375, HL.SW.v1.0.G007811, HL.SW.v1.0.G020313,
HL.SW.v1.0.G045594, HL.SW.v1.0.G024257, HL.SW.v1.0.G018107, HL.SW.v1.0.G004188, HL.SW.v1.0.G021085, HL.SW.v1.0.G020853, HL.SW.v1.0.G014062, HL.SW.v1.0.G027806, HL.SW.v1.0.G001099, HL.SW.v1.0.G030190, HL.SW.v1.0.G007172, HL.SW.v1.0.G046177, HL.SW.v1.0.G005554, HL.SW.v1.0.G040447, HL.SW.v1.0.G045243, HL.SW.v1.0.G043477, HL.SW.v1.0.G025582, HL.SW.v1.0.G035820, HL.SW.v1.0.G014039, HL.SW.v1.0.G045195, HL.SW.v1.0.G009229, HL.SW.v1.0.G016575, HL.SW.v1.0.G035680, HL.SW.v1.0.G043933, HL.SW.v1.0.G026508,
HL.SW.v1.0.G019296, HL.SW.v1.0.G005291, HL.SW.v1.0.G015135, HL.SW.v1.0.G015714, HL.SW.v1.0.G021346, HL.SW.v1.0.G000898, HL.SW.v1.0.G034930, HL.SW.v1.0.G011659, HL.SW.v1.0.G014528, HL.SW.v1.0.G028242, HL.SW.v1.0.G006791, HL.SW.v1.0.G010235, HL.SW.v1.0.G017735, HL.SW.v1.0.G021347, HL.SW.v1.0.G014320, HL.SW.v1.0.G028023, HL.SW.v1.0.G008205, HL.SW.v1.0.G005494, HL.SW.v1.0.G004514, HL.SW.v1.0.G000981, HL.SW.v1.0.G036533, HL.SW.v1.0.G017629, HL.SW.v1.0.G001535, HL.SW.v1.0.G026799, HL.SW.v1.0.G009940,
HL.SW.v1.0.G040111, HL.SW.v1.0.G019877, HL.SW.v1.0.G003419, HL.SW.v1.0.G017848, HL.SW.v1.0.G029247, HL.SW.v1.0.G003408, HL.SW.v1.0.G039648, HL.SW.v1.0.G024309, HL.SW.v1.0.G001965, HL.SW.v1.0.G006780, HL.SW.v1.0.G027036, HL.SW.v1.0.G016264, HL.SW.v1.0.G021061, HL.SW.v1.0.G045421, HL.SW.v1.0.G032985, HL.SW.v1.0.G006291, HL.SW.v1.0.G036679, HL.SW.v1.0.G045703, HL.SW.v1.0.G017893, HL.SW.v1.0.G042767, HL.SW.v1.0.G039084, HL.SW.v1.0.G029451, HL.SW.v1.0.G033167, HL.SW.v1.0.G005136, HL.SW.v1.0.G007972,
HL.SW.v1.0.G042025, HL.SW.v1.0.G011406, HL.SW.v1.0.G008316, HL.SW.v1.0.G045603, HL.SW.v1.0.G034564, HL.SW.v1.0.G023141, HL.SW.v1.0.G031257, HL.SW.v1.0.G013977, HL.SW.v1.0.G020935, HL.SW.v1.0.G046524, HL.SW.v1.0.G038672, HL.SW.v1.0.G026370, HL.SW.v1.0.G017466, HL.SW.v1.0.G033047, HL.SW.v1.0.G017724, HL.SW.v1.0.G044057, HL.SW.v1.0.G040211, HL.SW.v1.0.G003272, HL.SW.v1.0.G010723, HL.SW.v1.0.G018653, HL.SW.v1.0.G041231, HL.SW.v1.0.G029802, HL.SW.v1.0.G008551, HL.SW.v1.0.G034719, HL.SW.v1.0.G026662,
HL.SW.v1.0.G005458, HL.SW.v1.0.G002153, HL.SW.v1.0.G037629, HL.SW.v1.0.G016773, HL.SW.v1.0.G037566, HL.SW.v1.0.G044898, HL.SW.v1.0.G033982, HL.SW.v1.0.G008392, HL.SW.v1.0.G025377, HL.SW.v1.0.G024717, HL.SW.v1.0.G036999, HL.SW.v1.0.G031292, HL.SW.v1.0.G044961, HL.SW.v1.0.G040423, HL.SW.v1.0.G008697, HL.SW.v1.0.G024612, HL.SW.v1.0.G009063, HL.SW.v1.0.G031138, HL.SW.v1.0.G001960, HL.SW.v1.0.G027670, HL.SW.v1.0.G044671, HL.SW.v1.0.G027210, HL.SW.v1.0.G014070, HL.SW.v1.0.G026509, HL.SW.v1.0.G035690,
HL.SW.v1.0.G016992, HL.SW.v1.0.G027909, HL.SW.v1.0.G019553, HL.SW.v1.0.G043651, HL.SW.v1.0.G030511, HL.SW.v1.0.G020268, HL.SW.v1.0.G026687, HL.SW.v1.0.G031263, HL.SW.v1.0.G002424, HL.SW.v1.0.G041133, HL.SW.v1.0.G008738, HL.SW.v1.0.G041352, HL.SW.v1.0.G018149, HL.SW.v1.0.G037807, HL.SW.v1.0.G031008, HL.SW.v1.0.G005590, HL.SW.v1.0.G018893, HL.SW.v1.0.G005657, HL.SW.v1.0.G009172, HL.SW.v1.0.G009655, HL.SW.v1.0.G025415, HL.SW.v1.0.G011870, HL.SW.v1.0.G019715, HL.SW.v1.0.G031888, HL.SW.v1.0.G012976,
HL.SW.v1.0.G004860, HL.SW.v1.0.G023862, HL.SW.v1.0.G019234, HL.SW.v1.0.G006939, HL.SW.v1.0.G013193, HL.SW.v1.0.G024194, HL.SW.v1.0.G035323, HL.SW.v1.0.G005640, HL.SW.v1.0.G006441, HL.SW.v1.0.G023730, HL.SW.v1.0.G000371, HL.SW.v1.0.G012949, HL.SW.v1.0.G014959, HL.SW.v1.0.G001451, HL.SW.v1.0.G013109, HL.SW.v1.0.G015785, HL.SW.v1.0.G044060, HL.SW.v1.0.G015437, HL.SW.v1.0.G036248, HL.SW.v1.0.G023056, HL.SW.v1.0.G008627, HL.SW.v1.0.G003234, HL.SW.v1.0.G046598, HL.SW.v1.0.G044573, HL.SW.v1.0.G010248,
HL.SW.v1.0.G025560, HL.SW.v1.0.G039044, HL.SW.v1.0.G031845, HL.SW.v1.0.G003863, HL.SW.v1.0.G008768, HL.SW.v1.0.G014374, HL.SW.v1.0.G016390, HL.SW.v1.0.G038257, HL.SW.v1.0.G004621, HL.SW.v1.0.G037932, HL.SW.v1.0.G034794, HL.SW.v1.0.G019929, HL.SW.v1.0.G003744, HL.SW.v1.0.G028020, HL.SW.v1.0.G012355, HL.SW.v1.0.G032136, HL.SW.v1.0.G041817, HL.SW.v1.0.G012424, HL.SW.v1.0.G034845, HL.SW.v1.0.G039624, HL.SW.v1.0.G030595, HL.SW.v1.0.G008200, HL.SW.v1.0.G001095, HL.SW.v1.0.G016903, HL.SW.v1.0.G043588,
HL.SW.v1.0.G005510, HL.SW.v1.0.G013824, HL.SW.v1.0.G046214, HL.SW.v1.0.G023972, HL.SW.v1.0.G014862, HL.SW.v1.0.G000133, HL.SW.v1.0.G035484, HL.SW.v1.0.G029293, HL.SW.v1.0.G022966, HL.SW.v1.0.G009283, HL.SW.v1.0.G044460, HL.SW.v1.0.G012180, HL.SW.v1.0.G030393, HL.SW.v1.0.G022170, HL.SW.v1.0.G030016, HL.SW.v1.0.G004382, HL.SW.v1.0.G021708, HL.SW.v1.0.G008487, HL.SW.v1.0.G024262, HL.SW.v1.0.G038125, HL.SW.v1.0.G004698, HL.SW.v1.0.G008152, HL.SW.v1.0.G033178, HL.SW.v1.0.G010860, HL.SW.v1.0.G015395,
HL.SW.v1.0.G011034, HL.SW.v1.0.G033029, HL.SW.v1.0.G026427, HL.SW.v1.0.G040845, HL.SW.v1.0.G007833, HL.SW.v1.0.G038889, HL.SW.v1.0.G034350, HL.SW.v1.0.G035224, HL.SW.v1.0.G000579, HL.SW.v1.0.G025527, HL.SW.v1.0.G014682, HL.SW.v1.0.G000153, HL.SW.v1.0.G019365, HL.SW.v1.0.G033062, HL.SW.v1.0.G033727, HL.SW.v1.0.G031600, HL.SW.v1.0.G030083, HL.SW.v1.0.G036537, HL.SW.v1.0.G015499, HL.SW.v1.0.G021349, HL.SW.v1.0.G039088, HL.SW.v1.0.G020551, HL.SW.v1.0.G033599, HL.SW.v1.0.G029887, HL.SW.v1.0.G032969,
HL.SW.v1.0.G046482, HL.SW.v1.0.G019951, HL.SW.v1.0.G015898, HL.SW.v1.0.G001440, HL.SW.v1.0.G026360, HL.SW.v1.0.G044405, HL.SW.v1.0.G016323, HL.SW.v1.0.G009163, HL.SW.v1.0.G040267, HL.SW.v1.0.G025956, HL.SW.v1.0.G002263, HL.SW.v1.0.G037515, HL.SW.v1.0.G028465, HL.SW.v1.0.G013456, HL.SW.v1.0.G002688, HL.SW.v1.0.G017140, HL.SW.v1.0.G012739, HL.SW.v1.0.G035629, HL.SW.v1.0.G012952, HL.SW.v1.0.G002790, HL.SW.v1.0.G025871, HL.SW.v1.0.G020601, HL.SW.v1.0.G038000, HL.SW.v1.0.G022641, HL.SW.v1.0.G038997,
HL.SW.v1.0.G012357, HL.SW.v1.0.G024670, HL.SW.v1.0.G043965, HL.SW.v1.0.G005546, HL.SW.v1.0.G022074, HL.SW.v1.0.G023843, HL.SW.v1.0.G029532, HL.SW.v1.0.G042427, HL.SW.v1.0.G035497, HL.SW.v1.0.G042445, HL.SW.v1.0.G011554, HL.SW.v1.0.G040397, HL.SW.v1.0.G029062, HL.SW.v1.0.G040739, HL.SW.v1.0.G042204, HL.SW.v1.0.G044077, HL.SW.v1.0.G028520, HL.SW.v1.0.G003312, HL.SW.v1.0.G014371, HL.SW.v1.0.G041344, HL.SW.v1.0.G017777, HL.SW.v1.0.G034175, HL.SW.v1.0.G018901, HL.SW.v1.0.G021415, HL.SW.v1.0.G025167,
HL.SW.v1.0.G007103, HL.SW.v1.0.G008950, HL.SW.v1.0.G003493, HL.SW.v1.0.G046528, HL.SW.v1.0.G018823, HL.SW.v1.0.G043674, HL.SW.v1.0.G016519, HL.SW.v1.0.G001975, HL.SW.v1.0.G026039, HL.SW.v1.0.G045628, HL.SW.v1.0.G018934, HL.SW.v1.0.G024820, HL.SW.v1.0.G018388, HL.SW.v1.0.G046376, HL.SW.v1.0.G032351, HL.SW.v1.0.G030789, HL.SW.v1.0.G031536, HL.SW.v1.0.G014328, HL.SW.v1.0.G035792, HL.SW.v1.0.G023521, HL.SW.v1.0.G005268, HL.SW.v1.0.G024465, HL.SW.v1.0.G030775, HL.SW.v1.0.G045467, HL.SW.v1.0.G026762

Regulon: HL.SW.v1.0.G022411 targets
